Pathway: Chloroalkane and chloroalkene degradation - Mycobacterium burgundiense
KEGG pathway mbug00625
Organism: Mycobacterium burgundiense (Prokaryotes > Bacteria > Actinomycetota > Mycolicibacterium)
Derived from the reference map by orthology, which does not show that the pathway is active here.
Only part of this genome's gene assignments is listed here.
Class: Metabolism > Xenobiotics biodegradation and metabolism

Reactions
Chloroacetaldehyde => Chloroacetic acid. Chloroacetaldehyde + NAD+ + H2O <=> Chloroacetic acid + NADH + H+ (R05286, EC 1.2.1.3). Catalysed by aldehyde dehydrogenase (NAD+): MU0053_000511, MU0053_000559, MU0053_001343, MU0053_001473, MU0053_001699, MU0053_001706, MU0053_002315, MU0053_004346, MU0053_004496, MU0053_004674, MU0053_004748, MU0053_004996, MU0053_005044.
trans-3-Chloro-2-propene-1-ol => trans-3-Chloroallyl aldehyde. trans-3-Chloro-2-propene-1-ol + NAD+ <=> trans-3-Chloroallyl aldehyde + NADH + H+ (R05233, EC 1.1.1.1). Catalysed by S-(hydroxymethyl)glutathione dehydrogenase / alcohol dehydrogenase: MU0053_000504, MU0053_001662; alcohol dehydrogenase, propanol-preferring: MU0053_001826, MU0053_002371.
trans-3-Chloroallyl aldehyde => trans-3-Chloroacrylic acid. trans-3-Chloroallyl aldehyde + H2O <=> trans-3-Chloroacrylic acid + 2 H+ (R05237, EC 1.2.1.3). Catalysed by aldehyde dehydrogenase (NAD+): MU0053_000511, MU0053_000559, MU0053_001343, MU0053_001473, MU0053_001699, MU0053_001706, MU0053_002315, MU0053_004346, MU0053_004496, MU0053_004674, MU0053_004748, MU0053_004996, MU0053_005044.
cis-3-Chloro-2-propene-1-ol => cis-3-Chloroallyl aldehyde. cis-3-Chloro-2-propene-1-ol + NAD+ <=> cis-3-Chloroallyl aldehyde + NADH + H+ (R05234, EC 1.1.1.1). Catalysed by S-(hydroxymethyl)glutathione dehydrogenase / alcohol dehydrogenase: MU0053_000504, MU0053_001662; alcohol dehydrogenase, propanol-preferring: MU0053_001826, MU0053_002371.
cis-3-Chloroallyl aldehyde => cis-3-Chloroacrylic acid. cis-3-Chloroallyl aldehyde + H2O <=> cis-3-Chloroacrylic acid + 2 H+ (R05238, EC 1.2.1.3). Catalysed by aldehyde dehydrogenase (NAD+): MU0053_000511, MU0053_000559, MU0053_001343, MU0053_001473, MU0053_001699, MU0053_001706, MU0053_002315, MU0053_004346, MU0053_004496, MU0053_004674, MU0053_004748, MU0053_004996, MU0053_005044.
